Pathway: Streptomycin biosynthesis - Halomonas beimenensis
KEGG pathway hbe00521
Organism: Halomonas beimenensis (Prokaryotes > Bacteria > other Gammaproteobacteria > Halomonas)
Derived from the reference map by orthology, which does not show that the pathway is active here.
Class: Metabolism > Biosynthesis of other secondary metabolites

[dTDP-L-Rha biosynthesis, Glc-1P => dTDP-L-Rha (module M00793, complete in this genome)]
1. D-Glucose 1-phosphate => dTDP-glucose. dTTP + D-Glucose 1-phosphate <=> Diphosphate + dTDP-glucose (R02328, EC 2.7.7.24). Catalysed by glucose-1-phosphate thymidylyltransferase: BEI_1679.
2. dTDP-glucose => dTDP-4-oxo-6-deoxy-D-glucose. dTDP-glucose <=> dTDP-4-oxo-6-deoxy-D-glucose + H2O (R06513, EC 4.2.1.46). Catalysed by dTDP-glucose 4,6-dehydratase: BEI_1673.
3. dTDP-4-oxo-6-deoxy-D-glucose <=> dTDP-4-dehydro-beta-L-rhamnose (R06514, EC 5.1.3.13). Catalysed by dTDP-4-dehydrorhamnose 3,5-epimerase: rfbC (BEI_1680).
4. dTDP-4-dehydro-beta-L-rhamnose => dTDP-L-rhamnose. dTDP-L-rhamnose + NADP+ <=> dTDP-4-dehydro-beta-L-rhamnose + NADPH + H+ (R02777, EC 1.1.1.133). Catalysed by dTDP-4-dehydrorhamnose reductase: rfbD1 (BEI_1678), rfbD2 (BEI_3406).

[Further reactions]
  D-Glucose 1-phosphate <=> D-Glucose 6-phosphate (R08639, EC 5.4.2.2). Catalysed by phosphomannomutase / phosphoglucomutase: BEI_3245.
  1D-myo-Inositol 3-phosphate => myo-Inositol. 1D-myo-Inositol 3-phosphate + H2O <=> myo-Inositol + Orthophosphate (R01187, EC 3.1.3.25). Catalysed by myo-inositol-1(or 4)-monophosphatase: BEI_0423, BEI_1895.
  myo-Inositol => 2,4,6/3,5-Pentahydroxycyclohexanone. myo-Inositol + NAD+ <=> 2,4,6/3,5-Pentahydroxycyclohexanone + NADH + H+ (R01183, EC 1.1.1.18). Catalysed by myo-inositol 2-dehydrogenase / D-chiro-inositol 1-dehydrogenase: iolG (BEI_3717).
  D-Glucose => D-Glucose 6-phosphate. ATP + D-Glucose <=> ADP + D-Glucose 6-phosphate (R00299, EC 2.7.1.2). Catalysed by glucokinase: glk (BEI_2902).

[Modules complete in this genome]
  dTDP-L-Rha biosynthesis, Glc-1P => dTDP-L-Rha (M00793)
